Glycerol degradation via glycerol kinase pathway in Paraburkholderia monticola

Class: Polyol metabolism. Proteins placed by automatic annotation (unreviewed entries).

Sub-pathway: sn-glycerol 3-phosphate from glycerol
Step 1 of 1: glycerol kinase (EC 2.7.1.30). Genes: glpK (CI15_04155, A0A149PZV8)
  glycerol + ATP = sn-glycerol 3-phosphate + ADP + H(+) [RHEA:21644]
